Pathway: Glycerophospholipid metabolism - Apilactobacillus kunkeei
KEGG pathway lku00564
Organism: Apilactobacillus kunkeei (Prokaryotes > Bacteria > Bacilli > Apilactobacillus)
The steps and any description are KEGG's general ones. This genome's genes are matched to them by orthology.
Class: Metabolism > Lipid metabolism

[Reactions]
  Phosphatidate => CDP-diacylglycerol. CTP + Phosphatidate <=> Diphosphate + CDP-diacylglycerol (R01799, EC 2.7.7.41). Catalysed by phosphatidate cytidylyltransferase: APS55_05865.
  1,2-Diacyl-sn-glycerol => Phosphatidate. ATP + 1,2-Diacyl-sn-glycerol <=> ADP + Phosphatidate (R02240, EC 2.7.1.107). Catalysed by diacylglycerol kinase (ATP): APS55_05085.
  sn-Glycero-3-phosphocholine => sn-Glycerol 3-phosphate + Choline. sn-Glycero-3-phosphocholine + H2O <=> Choline + sn-Glycerol 3-phosphate (R01030, EC 3.1.4.46). Catalysed by glycerophosphoryl diester phosphodiesterase: APS55_03285.
  sn-Glycerol 3-phosphate <=> Glycerone phosphate. sn-Glycerol 3-phosphate + NAD+ <=> Glycerone phosphate + NADH + H+ (R00842, EC 1.1.1.94). Catalysed by glycerol-3-phosphate dehydrogenase (NAD(P)+): APS55_00795.
  1-Acyl-sn-glycerol 3-phosphate => Phosphatidate. Phosphatidate + CoA <=> 1-Acyl-sn-glycerol 3-phosphate + Acyl-CoA (R02241, EC 2.3.1.51). Catalysed by 1-acyl-sn-glycerol-3-phosphate acyltransferase: APS55_05815.
  sn-Glycerol 3-phosphate <=> Glycerone phosphate. sn-Glycerol 3-phosphate + NADP+ <=> Glycerone phosphate + NADPH + H+ (R00844, EC 1.1.1.94). Catalysed by glycerol-3-phosphate dehydrogenase (NAD(P)+): APS55_00795.
  sn-Glycerol 3-phosphate => CDP-glycerol. CTP + sn-Glycerol 3-phosphate <=> Diphosphate + CDP-glycerol (R00856, EC 2.7.7.39). Catalysed by glycerol-3-phosphate cytidylyltransferase: APS55_05235.
  sn-Glycerol 3-phosphate => 1-Acyl-sn-glycerol 3-phosphate. Acyl phosphate + sn-Glycerol 3-phosphate <=> 1-Acyl-sn-glycerol 3-phosphate + Orthophosphate (R12241, EC 2.3.1.275). Catalysed by acyl phosphate:glycerol-3-phosphate acyltransferase: APS55_06855.
  sn-Glycero-3-phosphoethanolamine => Ethanolamine + sn-Glycerol 3-phosphate. sn-Glycero-3-phosphoethanolamine + H2O <=> Ethanolamine + sn-Glycerol 3-phosphate (R01470, EC 3.1.4.46). Catalysed by glycerophosphoryl diester phosphodiesterase: APS55_03285.
  CDP-diacylglycerol => Phosphatidylglycerophosphate. CDP-diacylglycerol + sn-Glycerol 3-phosphate <=> CMP + Phosphatidylglycerophosphate (R01801, EC 2.7.8.5). Catalysed by CDP-diacylglycerol---glycerol-3-phosphate 3-phosphatidyltransferase: APS55_07445.
  Phosphatidylglycerol => Cardiolipin. 2 Phosphatidylglycerol <=> Cardiolipin + Glycerol (R07390, EC 2.7.8.-). Catalysed by cardiolipin synthase A/B: APS55_02905.
